MapMan bin: RNA processing > mRNA silencing > miRNA pathway > RNA-induced silencing complex (RISC) assembly and export
Species: Chenopodium quinoa
Database: MapMan bin assignment (MapMan store resource 546)
Identifier: 16.5.2.2
Parent bin: RNA processing > mRNA silencing > miRNA pathway
Child terms with annotated genes: RNA processing > mRNA silencing > miRNA pathway > RNA-induced silencing complex (RISC) assembly and export > miRNA recruiting factor (AGO1/AGO10) (4); RNA processing > mRNA silencing > miRNA pathway > RNA-induced silencing complex (RISC) assembly and export > AGO1-regulatory protein (SQN) (3); RNA processing > mRNA silencing > miRNA pathway > RNA-induced silencing complex (RISC) assembly and export > assembly factor (TRN1) (2); RNA processing > mRNA silencing > miRNA pathway > RNA-induced silencing complex (RISC) assembly and export > assembly factor (SAD2/EMA1) (2); RNA processing > mRNA silencing > miRNA pathway > RNA-induced silencing complex (RISC) assembly and export > regulatory protein (FBW2) (4); RNA processing > mRNA silencing > miRNA pathway > RNA-induced silencing complex (RISC) assembly and export > miRNA nuclear export factor (HASTY) (2); RNA processing > mRNA silencing > miRNA pathway > RNA-induced silencing complex (RISC) assembly and export > regulatory protein (SUO) (3); RNA processing > mRNA silencing > miRNA pathway > RNA-induced silencing complex (RISC) assembly and export > export karyopherin (XPO1) (2)

RNA processing > mRNA silencing > miRNA pathway > RNA-induced silencing complex (RISC) assembly and export > miRNA recruiting factor (AGO1/AGO10) (4):
aur62011053-ra, aur62033429-ra, aur62038571-ra, aur62042041-ra

RNA processing > mRNA silencing > miRNA pathway > RNA-induced silencing complex (RISC) assembly and export > AGO1-regulatory protein (SQN) (3):
- aur62003847-ra
- aur62016632-ra
- aur62001959-ra

RNA processing > mRNA silencing > miRNA pathway > RNA-induced silencing complex (RISC) assembly and export > assembly factor (TRN1) (2):
- aur62033441-ra
- aur62011064-ra

RNA processing > mRNA silencing > miRNA pathway > RNA-induced silencing complex (RISC) assembly and export > assembly factor (SAD2/EMA1) (2):
aur62036490-ra, aur62037083-ra

RNA processing > mRNA silencing > miRNA pathway > RNA-induced silencing complex (RISC) assembly and export > regulatory protein (FBW2) (4):
- aur62001987-ra
- aur62003817-ra
- aur62018950-ra
- aur62027797-ra

RNA processing > mRNA silencing > miRNA pathway > RNA-induced silencing complex (RISC) assembly and export > miRNA nuclear export factor (HASTY) (2):
- aur62000939-ra
- aur62005028-ra

RNA processing > mRNA silencing > miRNA pathway > RNA-induced silencing complex (RISC) assembly and export > regulatory protein (SUO) (3):
- aur62031026-ra
- aur62043624-ra
- aur62008266-ra

RNA processing > mRNA silencing > miRNA pathway > RNA-induced silencing complex (RISC) assembly and export > export karyopherin (XPO1) (2):
aur62028167-ra aur62005903-ra
